L-tryptophan biosynthesis in Neisseria animalis

Class: Amino-acid biosynthesis. Proteins placed by automatic annotation (unreviewed entries).

Sub-pathway: L-tryptophan from chorismate
Step 1 of 5: anthranilate synthase (EC 4.1.3.27). Genes: trpE (D0T90_09555, A0A5P3MUD6)
  chorismate + L-glutamine = anthranilate + pyruvate + L-glutamate + H(+) [RHEA:21732]
Step 2 of 5: anthranilate phosphoribosyltransferase (EC 2.4.2.18). Genes: trpD (D0T90_00405, A0A5P3MNU6)
  N-(5-phospho-beta-D-ribosyl)anthranilate + diphosphate = 5-phospho-alpha-D-ribose 1-diphosphate + anthranilate [RHEA:11768]
Step 3 of 5: phosphoribosylanthranilate isomerase (EC 5.3.1.24). Genes: trpF (D0T90_07275, A0A5P3MRT1)
  N-(5-phospho-beta-D-ribosyl)anthranilate = 1-(2-carboxyphenylamino)-1-deoxy-D-ribulose 5-phosphate [RHEA:21540]
Step 4 of 5: indole-3-glycerol-phosphate synthase (EC 4.1.1.48). Genes: trpC (D0T90_05815, A0A5P3MRJ6)
  1-(2-carboxyphenylamino)-1-deoxy-D-ribulose 5-phosphate + H(+) = (1S,2R)-1-C-(indol-3-yl)glycerol 3-phosphate + CO2 + H2O [RHEA:23476]
Step 5 of 5: tryptophan synthase (EC 4.2.1.20). Genes: trpA (D0T90_07985, A0A5P3MS28), trpB (D0T90_08055, A0A5P3MUU3)
  (1S,2R)-1-C-(indol-3-yl)glycerol 3-phosphate + L-serine = D-glyceraldehyde 3-phosphate + L-tryptophan + H2O [RHEA:10532]
